Various types of N-glycan biosynthesis - Calliphora vicina (urban bluebottle blowfly)
KEGG pathway cvj00513
Organism: Calliphora vicina (urban bluebottle blowfly) (Eukaryotes > Animals > Insects > Diptera)
The steps and any description are KEGG's general ones. This genome's genes are matched to them by orthology.
Only part of this genome's gene assignments is listed here.
Class: Metabolism > Glycan biosynthesis and metabolism

[Reactions]
(Glc)3 (GlcNAc)2 (Man)9 (PP-Dol)1 + Protein asparagine => Dolichyl diphosphate + (Glc)3 (GlcNAc)2 (Man)9 (Asn)1. Protein asparagine + G00008 <=> Dolichyl diphosphate + G00009 (R05976, EC 2.4.99.18). Catalysed by dolichyl-diphosphooligosaccharide---protein glycosyltransferase subunit 4: 135960373; dolichyl-diphosphooligosaccharide---protein glycosyltransferase: Stt3A (135956388), Stt3B (135963214); dolichyl-diphosphooligosaccharide---protein glycosyltransferase subunit 1 (ribophorin I): 135956222; dolichyl-diphosphooligosaccharide---protein glycosyltransferase subunit 2 (ribophorin II): OstDelta (135962349); dolichyl-diphosphooligosaccharide---protein glycosyltransferase subunit DAD1/OST2: Dad1 (135963031); dolichyl-diphosphooligosaccharide---protein glycosyltransferase subunit DDOST/WBP1: Ost48 (135956372); dolichyl-diphosphooligosaccharide---protein glycosyltransferase subunit MAGT1/TUSC3: Ostgamma (135950960); oligosaccharyltransferase complex subunit OSTC: 135951882; transmembrane protein 258: kud (135953949); dolichyl-diphosphooligosaccharide--protein glycosyltransferase subunit KCP2: 135949043.
(GlcNAc)2 (Man)9 (Asn)1 => (GlcNAc)2 (Man)8 (Asn)1. H2O + G00011 <=> D-Mannose + G10694 (R06722, EC 3.2.1.209). Catalysed by endoplasmic reticulum Man9GlcNAc2 1,2-alpha-mannosidase: alpha-Man-Ib (135948763).
(GlcNAc)2 (Man)8 (Asn)1 => (GlcNAc)2 (Man)5 (Asn)1. G10694 + 3 H2O <=> G00012 + 3 D-Mannose (R12479, EC 3.2.1.113). Catalysed by mannosyl-oligosaccharide alpha-1,2-mannosidase: alpha-Man-Ia (135956383).
(GlcNAc)2 (Man)5 (Asn)1 => (GlcNAc)3 (Man)5 (Asn)1. UDP-N-acetyl-D-glucosamine + G00012 <=> UDP + G00013 (R05983, EC 2.4.1.101). Catalysed by alpha-1,3-mannosyl-glycoprotein beta-1,2-N-acetylglucosaminyltransferase: Mgat1 (135960324).
(GlcNAc)3 (Man)5 (Asn)1 => (GlcNAc)3 (Man)3 (Asn)1. G00013 + 2 H2O <=> G00014 + 2 alpha-D-Mannose (R05984, EC 3.2.1.114). Catalysed by alpha-mannosidase II: alpha-Man-IIa (135964169).
(GlcNAc)3 (Man)3 (Asn)1 => (GlcNAc)4 (Man)3 (Asn)1. UDP-N-acetyl-D-glucosamine + G00014 <=> UDP + G00015 (R05985, EC 2.4.1.143). Catalysed by alpha-1,6-mannosyl-glycoprotein beta-1,2-N-acetylglucosaminyltransferase: Mgat2 (135964152).
(GlcNAc)4 (Man)3 (Asn)1 => Core fucose. GDP-L-fucose + G00015 <=> GDP + Core fucose (R05988, EC 2.4.1.68). Catalysed by glycoprotein 6-alpha-L-fucosyltransferase: FucT6 (135957474).
(GlcNAc)4 (Man)3 (Xyl)1 (Asn)1 => (GlcNAc)4 (LFuc)1 (Man)3 (Xyl)1 (Asn)1. GDP-L-fucose + G00179 <=> GDP + G13056 (R09318, EC 2.4.1.214). Catalysed by glycoprotein 3-alpha-L-fucosyltransferase: FucTA (135955213).
(GlcNAc)3 (Man)3 (Asn)1 => (GlcNAc)3 (LFuc)1 (Man)3 (Asn)1. GDP-L-fucose + G00014 <=> GDP + G10770 (R09319, EC 2.4.1.68). Catalysed by glycoprotein 6-alpha-L-fucosyltransferase: FucT6.
(Gal)1 (GlcNAc)3 (LFuc)1 (Man)3 (Asn)1 => (Gal)1 (GlcNAc)2 (LFuc)1 (Man)3 (Asn)1. G13057 + H2O <=> N-Acetyl-D-glucosamine + G13058 (R09323, EC 3.2.1.52). Catalysed by hexosaminidase: 135956513.
(Gal)1 (GlcNAc)2 (LFuc)1 (Man)3 (Asn)1 => (Gal)1 (GlcNAc)2 (LFuc)2 (Man)3 (Asn)1. GDP-L-fucose + G13058 <=> GDP + G13059 (R09324, EC 2.4.1.-). Catalysed by alpha-1,3-fucosyltransferase: FucTC (135957055).
(GlcNAc)3 (LFuc)1 (Man)3 (Asn)1 => (GlcNAc)3 (LFuc)2 (Man)3. GDP-L-fucose + G10770 <=> GDP + G05477 (R11318, EC 2.4.1.214). Catalysed by glycoprotein 3-alpha-L-fucosyltransferase: FucTA.
(GlcNAc)3 (LFuc)2 (Man)3 => (GlcNAc)2 (LFuc)2 (Man)3 (Asn)1. G05477 + H2O <=> G10920 + N-Acetyl-D-glucosamine (R11317, EC 3.2.1.52). Catalysed by beta-hexosaminidase Fdl: fdl (135961989).
UDP-N-acetyl-D-glucosamine + N-Acetyl-D-glucosaminyldiphosphodolichol <=> UDP + N,N'-Chitobiosyldiphosphodolichol (R05970, EC 2.4.1.141). Catalysed by beta-1,4-N-acetylglucosaminyltransferase: Alg13 (135959571); beta-1,4-N-acetylglucosaminyltransferase: Alg14 (135957126).
GDP-D-mannose + N,N'-Chitobiosyldiphosphodolichol <=> GDP + G00003 (R05972, EC 2.4.1.142). Catalysed by beta-1,4-mannosyltransferase: Alg1 (135949124).
GDP-D-mannose + G00003 <=> GDP + G00004 (R05973, EC 2.4.1.132). Catalysed by alpha-1,3/alpha-1,6-mannosyltransferase: 135950685, Alg2 (135954647).
UDP-N-acetyl-D-glucosamine + G00015 <=> UDP + G00020 (R05987, EC 2.4.1.145). Catalysed by alpha-1,3-mannosylglycoprotein beta-1,4-N-acetylglucosaminyltransferase A/B: Mgat4a (135953942).
G00005 + GDP-D-mannose <=> G10526 + GDP (R06127, EC 2.4.1.131). Catalysed by alpha-1,2-mannosyltransferase: Alg11 (135953803).
G10526 + GDP-D-mannose <=> G00006 + GDP (R06128, EC 2.4.1.131). Catalysed by alpha-1,2-mannosyltransferase: Alg11.
GDP-D-mannose + G00004 <=> GDP + G00005 (R06238, EC 2.4.1.257). Catalysed by alpha-1,3/alpha-1,6-mannosyltransferase: 135950685, Alg2.
Dolichyl phosphate D-mannose + G00006 <=> Dolichyl phosphate + G10595 (R06258, EC 2.4.1.258). Catalysed by alpha-1,3-mannosyltransferase: Alg3 (135959772).
Dolichyl phosphate D-mannose + G10596 <=> Dolichyl phosphate + G10597 (R06260, EC 2.4.1.260). Catalysed by alpha-1,6-mannosyltransferase: Alg12 (135963585).
Dolichyl phosphate D-mannose + G10597 <=> Dolichyl phosphate + G00007 (R06261, EC 2.4.1.261). Catalysed by alpha-1,2-mannosyltransferase: Alg9 (135958408).

[Interactions and regulation (reference wiring, genes placed by orthology)]
Key: -> activation, -| inhibition, => induced expression, =| repressed expression, --- binding, -+- dissociation, ..> indirect effect, -/- lost interaction, ... state change.
alpha-Man-Ib is linked to alpha-Man-Ia (relation type not given)
alpha-Man-Ia is linked to Mgat1 (relation type not given)
Mgat1 is linked to alpha-Man-IIa (relation type not given)
alpha-Man-IIa is linked to Mgat2 (relation type not given)
FucTA is linked to Hexo1/Hexo2/135952090 [HEXA_B] (relation type not given)

[Other genes on the map]
135952090: hexosaminidase [K12373; EC 3.2.1.52]
Hexo1 (135956095): hexosaminidase [K12373; EC 3.2.1.52]
Hexo2 (135956299): hexosaminidase [K12373; EC 3.2.1.52]

[Modules complete in this genome]
N-glycosylation by oligosaccharyltransferase (M00072)
